One subsystem of Path2Models BMID000000140817, a genome-scale metabolic model of Pseudomonas brassicacearum (strain NFM421): 25 reactions and 50 genes.
The model assigns no subsystems; reactions are grouped by the KEGG pathway of their KEGG reaction, so a group may be only a fragment of its pathway. Arrows are two-way because the pipeline did not curate directions.

- D-fructofuranose 1,6-bisphosphate(4-) <=> D-glyceraldehyde 3-phosphate + glycerone phosphate in the intracellular. D-fructose-1,6-bisphosphate D-glyceraldehyde-3-phosphate-lyase (glycerone-phosphate-forming) (EC 4.1.2.13), encoded by PSEBR_a5265.
- H2O + D-fructofuranose 1,6-bisphosphate(4-) <=> beta-D-fructofuranose 6-phosphate(2-) + phosphate in the intracellular. D-Fructose-1,6-bisphosphate 1-phosphohydrolase (EC 3.1.3.11), encoded by PSEBR_a369.
- H(+) + D-fructofuranose 1,6-bisphosphate(4-) + ADP <=> ATP + beta-D-fructofuranose 6-phosphate(2-) in the intracellular. ATP:D-fructose-6-phosphate 1-phosphotransferase (EC 2.7.1.11), encoded by PSEBR_a369.
- 2-oxoglutarate + O-phospho-L-serine <=> 3-phospho-hydroxypyruvate + L-glutamate in the intracellular. 3-Phosphoserine:2-oxoglutarate aminotransferase (EC 2.6.1.52), encoded by PSEBR_a1549.
- H(+) + NADH(2-) + 3-phospho-hydroxypyruvate <=> 3-phospho-D-glycerate + NAD(+) in the intracellular. 3-Phospho-D-glycerate:NAD+ 2-oxidoreductase (EC 1.1.1.95), encoded by PSEBR_a255.
- 3-phospho-D-glycerate <=> 2-phospho-D-glycerate in the intracellular. 2-Phospho-D-glycerate 2,3-phosphomutase (EC 5.4.2.1, 5.4.2.4), encoded by PSEBR_a351.
- H2O + phosphoenolpyruvate <=> 2-phospho-D-glycerate in the intracellular. 2-phospho-D-glycerate hydro-lyase (phosphoenolpyruvate-forming) (EC 4.2.1.11), encoded by PSEBR_a1085.
- H(+) + NADH(2-) + 3-hydroxypyruvate <=> D-glycerate + NAD(+) in the intracellular. D-Glycerate:NAD+ 2-oxidoreductase (EC 1.1.1.26, 1.1.1.29, 1.1.1.79, 1.1.1.81), encoded by PSEBR_a3492 or PSEBR_a4159.
- H2O + formaldehyde + NAD(+) <=> 2 H(+) + NADH(2-) + formate in the intracellular. Formaldehyde:NAD+ oxidoreductase (EC 1.2.1.22, 1.2.1.24, 1.2.1.3, 1.2.1.32, 1.2.1.46, 1.5.1.12), encoded by PSEBR_a5209.
- formate + NAD(+) <=> NADH(2-) + CO(2) in the intracellular. Formate:NAD+ oxidoreductase (EC 1.2.1.2), encoded by PSEBR_a2581 or PSEBR_a2582 or PSEBR_a2583 or PSEBR_a2584.
- H(+) + oxaloacetate + phosphate <=> CO(2) + H2O + phosphoenolpyruvate in the intracellular. phosphate:oxaloacetate carboxy-lyase (adding phosphate;phosphoenolpyruvate-forming) (EC 4.1.1.31), encoded by PSEBR_a1033 or PSEBR_a287.
- H(+) + CO(2) + reduced ferredoxin + acetyl-CoA(4-) <=> CoA + oxidized ferredoxin + pyruvate in the intracellular. pyruvate:ferredoxin 2-oxidoreductase (CoA-acetylating) (EC 1.2.7.-, 1.2.7.1), encoded by PSEBR_a2189 or PSEBR_a3210 or PSEBR_a3211 or PSEBR_a3212 or PSEBR_a3381 or PSEBR_a4138 or PSEBR_a482 or PSEBR_a483 or PSEBR_a5619.
- H2O + pyruvate + ATP <=> 2 H(+) + AMP + phosphoenolpyruvate + phosphate in the intracellular. ATP:pyruvate,water phosphotransferase (EC 2.7.9.2), encoded by PSEBR_a1677 or PSEBR_a4160 or PSEBR_a4482.
- formate + NADP(+) <=> CO(2) + NADPH in the intracellular. formate:NADP+ oxidoreductase (EC 1.2.1.2, 1.2.1.43), encoded by PSEBR_a2581 or PSEBR_a2582 or PSEBR_a2583 or PSEBR_a2584.
- H(+) + NADH(2-) + S-formylglutathionate(1-) <=> S-(hydroxymethyl)glutathione(1-) + NAD(+) in the intracellular. S-(hydroxymethyl)glutathione dehydrogenase (EC 1.-.-.-, 1.1.1.284), encoded by PSEBR_a1089 or PSEBR_a3630.
- H(+) + NADH(2-) + formaldehyde <=> methanol + NAD(+) in the intracellular. methanol:NAD+ oxidoreductase (EC 1.1.1.244), encoded by PSEBR_a1837 or PSEBR_a2083 or PSEBR_a32 or PSEBR_a4890 or PSEBR_a5071 or PSEBR_a710.
- hydrogen peroxide + formaldehyde <=> methanol + dioxygen in the intracellular. Methanol:oxygen oxidereductase (EC 1.1.3.13), encoded by PSEBR_a1837 or PSEBR_a2083 or PSEBR_a32 or PSEBR_a4890 or PSEBR_a5071 or PSEBR_a710.
- 2 H(+) + 2 ferrocytochrome c + formaldehyde <=> methanol + 2 ferricytochrome c in the intracellular. methanol:ferricytochrome-c oxidoreductase (EC 1.1.2.7), encoded by PSEBR_a1837 or PSEBR_a2083 or PSEBR_a32 or PSEBR_a4890 or PSEBR_a5071 or PSEBR_a710.
- H2O + S-formylglutathionate(1-) <=> H(+) + formate + glutathione in the intracellular. S-Formylglutathione hydrolase (EC 3.1.2.12), encoded by PSEBR_a1090.
- H2O + O-phospho-L-serine <=> L-serine + phosphate in the intracellular. O-phospho-L-serine phosphohydrolase (EC 3.1.3.2, 3.1.3.26, 3.1.3.3, 3.1.3.8), encoded by PSEBR_a3964 or PSEBR_a525.
- (6R)-5,10-methylenetetrahydrofolate + H2O + glycine <=> L-serine + (6S)-5,6,7,8-tetrahydrofolate in the intracellular. 5,10-Methylenetetrahydrofolate:glycine hydroxymethyltransferase (EC 2.1.2.1), encoded by PSEBR_a3880 or PSEBR_a4691 or PSEBR_a4879 or PSEBR_a5215 or PSEBR_a2219 or PSEBR_a2222 or PSEBR_a4422 or PSEBR_a5427.
- H2O + glycine + 5,10-methylenetetrahydromethanopterin(3-) <=> L-serine + 5,6,7,8-tetrahydromethanopterin(3-) in the intracellular. 5,10-methylenetetrahydromethanopterin:glycine hydroxymethyltransferase (EC 2.1.2.-, 2.1.2.1), encoded by PSEBR_a3880 or PSEBR_a4691 or PSEBR_a4879 or PSEBR_a5215.
- L-serine + glyoxylate <=> glycine + 3-hydroxypyruvate in the intracellular. L-Serine:glyoxylate aminotransferase (EC 2.6.1.45), encoded by PSEBR_a3880 or PSEBR_a4691 or PSEBR_a4879 or PSEBR_a5215.
- CoA + acetyl phosphate(2-) <=> acetyl-CoA(4-) + phosphate in the intracellular. acetyl-CoA:phosphate acetyltransferase (EC 2.3.1.8), encoded by PSEBR_a4723.
- diphosphate(3-) + AMP + acetyl-CoA(4-) <=> CoA + acetate + ATP in the intracellular. Acetate:CoA ligase (AMP-forming) (EC 6.2.1.1), encoded by PSEBR_a2939 or PSEBR_a4325 or PSEBR_a4820.

Genes: PSEBR_a5265, PSEBR_a1085, PSEBR_a351, PSEBR_a369, PSEBR_a2939, PSEBR_a4325, PSEBR_a4820, PSEBR_a255, PSEBR_a1549, PSEBR_a3964, PSEBR_a525, PSEBR_a3880, PSEBR_a4691, PSEBR_a4879, PSEBR_a5215, PSEBR_a2219, PSEBR_a2222, PSEBR_a4422, PSEBR_a5427, PSEBR_a3492, PSEBR_a4159, PSEBR_a4723, PSEBR_a1033, PSEBR_a287, PSEBR_a1677, PSEBR_a4160, PSEBR_a4482, PSEBR_a5209, PSEBR_a2581, PSEBR_a2582, PSEBR_a2583, PSEBR_a2584, PSEBR_a1090, PSEBR_a1089, PSEBR_a3630, PSEBR_a1837, PSEBR_a2083, PSEBR_a32, PSEBR_a4890, PSEBR_a5071, PSEBR_a710, PSEBR_a2189, PSEBR_a3210, PSEBR_a3211, PSEBR_a3212, PSEBR_a3381, PSEBR_a4138, PSEBR_a482, PSEBR_a483, PSEBR_a5619

Subsystem: Methane metabolism